TRNA-queuosine biosynthesis in Comamonas antarctica

Class: tRNA modification. Proteins placed by automatic annotation (unreviewed entries).

Member: preQ1 synthase (EC 1.7.1.13). Genes: queF (HUK68_14785, A0A6N1X3N0)
  7-aminomethyl-7-carbaguanine + 2 NADP(+) = 7-cyano-7-carbaguanine + 2 NADPH + 3 H(+) [RHEA:13409]
Member: tRNA-guanosine(34) preQ1 transglycosylase (EC 2.4.2.29). Genes: tgt (HUK68_17540, A0A6N1X9N4)
  7-aminomethyl-7-carbaguanine + guanosine(34) in tRNA = 7-aminomethyl-7-carbaguanosine(34) in tRNA + guanine [RHEA:24104]
Member: S-adenosylmethionine:tRNA ribosyltransferase-isomerase (EC 2.4.99.17). Genes: queA (HUK68_01140, A0A6N1WWK9)
  7-aminomethyl-7-carbaguanosine(34) in tRNA + S-adenosyl-L-methionine = epoxyqueuosine(34) in tRNA + adenine + L-methionine + 2 H(+) [RHEA:32155]
Member: epoxyqueuosine reductase (EC 1.17.99.6). Genes: queG (HUK68_14085, A0A6N1X6K4)
  epoxyqueuosine(34) in tRNA + AH2 = queuosine(34) in tRNA + A + H2O [RHEA:32159]
